Pathway: Peroxisome - Glycomyces sp. TRM65418
KEGG pathway gly04146
Organism: Glycomyces sp. TRM65418 (Prokaryotes > Bacteria > Actinomycetota > Glycomyces)
Genes are placed on KEGG's reference pathway by orthology. The organism may not use every step.
Class: Cellular Processes > Transport and catabolism

## Genes
  K3N28_03385: AMP-dependent synthetase/ligase [K01897; EC 6.2.1.3]
  K3N28_09020: long-chain fatty acid--CoA ligase [K01897; EC 6.2.1.3]
  K3N28_21390: long-chain fatty acid--CoA ligase [K01897; EC 6.2.1.3]
  nudC (K3N28_21120): NAD(+) diphosphatase [K03426; EC 3.6.1.22]
  K3N28_05345: NADP-dependent isocitrate dehydrogenase [K00031; EC 1.1.1.42]
  K3N28_13275: hydroxymethylglutaryl-CoA lyase [K01640; EC 4.1.3.4]
  K3N28_16030: catalase [K03781; EC 1.11.1.6]
  K3N28_03500: hypothetical protein [K04565; EC 1.15.1.1]
  K3N28_19245: superoxide dismutase [K04564; EC 1.15.1.1]
